Organism: Macellibacteroides fermentans. Proteins placed by automatic annotation (unreviewed entries).

Sub-pathway: CoA from (R)-pantothenate
Step 1 of 5: pantothenate kinase (EC 2.7.1.33). Genes: coaX (SAMN05660349_02891, A0A1T5EBH1), coaX (F5613_000529, A0A8E1ZU47)
  (R)-pantothenate + ATP = (R)-4'-phosphopantothenate + ADP + H(+) [RHEA:16373]
Step 3 of 5: phosphopantothenoylcysteine decarboxylase (EC 4.1.1.36); phosphopantothenate--cysteine ligase (CTP) (EC 6.3.2.5). Genes: coaBC (SAMN05660349_01774, A0A1T5C9X3), coaBC (F5613_001876, A0A8E2A1M4)
  N-[(R)-4-phosphopantothenoyl]-L-cysteine + H(+) = (R)-4'-phosphopantetheine + CO2 [RHEA:16793]
  (R)-4'-phosphopantothenate + L-cysteine + CTP = N-[(R)-4-phosphopantothenoyl]-L-cysteine + CMP + diphosphate + H(+) [RHEA:19397]
Step 4 of 5: pantetheine-phosphate adenylyltransferase (EC 2.7.7.3). Genes: coaD (SAMN05660349_00655, A0A1T5AEY8), coaD (F5613_002367, A0A8E1ZXC5)
  (R)-4'-phosphopantetheine + ATP + H(+) = 3'-dephospho-CoA + diphosphate [RHEA:19801]
Step 5 of 5: dephospho-CoA kinase (EC 2.7.1.24). Genes: coaE (SAMN05660349_01081, A0A1T5B6B2), coaE (F5613_001429, A0A8E1ZZ80)
  3'-dephospho-CoA + ATP = ADP + CoA + H(+) [RHEA:18245]

Pathway: coenzyme A biosynthesis (cofactor biosynthesis) in Macellibacteroides fermentans.
